Fatty acid biosynthesis - Mycobacterium cookii
KEGG pathway mcoo00061
Organism: Mycobacterium cookii (Prokaryotes > Bacteria > Actinomycetota > Mycobacterium)
Derived from the reference map by orthology, which does not show that the pathway is active here.
Class: Metabolism > Lipid metabolism

[Fatty acid biosynthesis, elongation (module M00083, complete in this genome)]
1) Acetyl-[acyl-carrier protein] + Malonyl-[acyl-carrier protein] => Acetoacetyl-[acp]. Acetyl-[acyl-carrier protein] + Malonyl-[acyl-carrier protein] <=> Acetoacetyl-[acp] + CO2 + Acyl-carrier protein (R04355, EC 2.3.1.-). Catalysed by fatty acid synthase, bacteria type: fas (MCOO_15840).
2) Acetoacetyl-[acp] <=> (3R)-3-Hydroxybutanoyl-[acyl-carrier protein]. (3R)-3-Hydroxybutanoyl-[acyl-carrier protein] + NADP+ <=> Acetoacetyl-[acp] + NADPH + H+ (R04533, EC 1.1.1.100, 2.3.1.-). Catalysed by 3-oxoacyl-[acyl-carrier protein] reductase: MCOO_26180, MCOO_07990, MCOO_08200, MCOO_08340, fabG2 (MCOO_16840), MCOO_24290, MCOO_24460, MCOO_27170, fabG4 (MCOO_36040), MCOO_47730, MCOO_48080; fatty acid synthase, bacteria type: fas.
3) (3R)-3-Hydroxybutanoyl-[acyl-carrier protein] <=> But-2-enoyl-[acyl-carrier protein]. (3R)-3-Hydroxybutanoyl-[acyl-carrier protein] <=> But-2-enoyl-[acyl-carrier protein] + H2O (R04428, EC 2.3.1.-). Catalysed by fatty acid synthase, bacteria type: fas.
4) But-2-enoyl-[acyl-carrier protein] <=> Butyryl-[acp]. Butyryl-[acp] + NAD+ <=> But-2-enoyl-[acyl-carrier protein] + NADH + H+ (R04429, EC 1.3.1.9, 2.3.1.-). Catalysed by enoyl-[acyl-carrier protein] reductase II: MCOO_23080; fatty acid synthase, bacteria type: fas.
5) Butyryl-[acp] + Malonyl-[acyl-carrier protein] => 3-Oxohexanoyl-[acp]. Butyryl-[acp] + Malonyl-[acyl-carrier protein] <=> 3-Oxohexanoyl-[acp] + CO2 + Acyl-carrier protein (R04952, EC 2.3.1.-). Catalysed by fatty acid synthase, bacteria type: fas.
6) 3-Oxohexanoyl-[acp] <=> (3R)-3-Hydroxyhexanoyl-[acyl-carrier protein]. (3R)-3-Hydroxyhexanoyl-[acyl-carrier protein] + NADP+ <=> 3-Oxohexanoyl-[acp] + NADPH + H+ (R04953, EC 1.1.1.100, 2.3.1.-). Catalysed by 3-oxoacyl-[acyl-carrier protein] reductase: MCOO_26180, MCOO_07990, MCOO_08200, MCOO_08340, fabG2, MCOO_24290, MCOO_24460, MCOO_27170, fabG4, MCOO_47730, MCOO_48080; fatty acid synthase, bacteria type: fas.
7) (3R)-3-Hydroxyhexanoyl-[acyl-carrier protein] <=> trans-Hex-2-enoyl-[acp]. (3R)-3-Hydroxyhexanoyl-[acyl-carrier protein] <=> trans-Hex-2-enoyl-[acp] + H2O (R04954, EC 2.3.1.-). Catalysed by fatty acid synthase, bacteria type: fas.
8) trans-Hex-2-enoyl-[acp] <=> Hexanoyl-[acp]. Hexanoyl-[acp] + NAD+ <=> trans-Hex-2-enoyl-[acp] + NADH + H+ (R04955, EC 1.3.1.9, 2.3.1.-). Catalysed by enoyl-[acyl-carrier protein] reductase II: MCOO_23080; fatty acid synthase, bacteria type: fas.
9) Hexanoyl-[acp] + Malonyl-[acyl-carrier protein] => 3-Oxooctanoyl-[acp]. Hexanoyl-[acp] + Malonyl-[acyl-carrier protein] <=> 3-Oxooctanoyl-[acp] + CO2 + Acyl-carrier protein (R04957, EC 2.3.1.-). Catalysed by fatty acid synthase, bacteria type: fas.
10) 3-Oxooctanoyl-[acp] <=> (3R)-3-Hydroxyoctanoyl-[acyl-carrier protein]. (3R)-3-Hydroxyoctanoyl-[acyl-carrier protein] + NADP+ <=> 3-Oxooctanoyl-[acp] + NADPH + H+ (R04536, EC 1.1.1.100, 2.3.1.-). Catalysed by 3-oxoacyl-[acyl-carrier protein] reductase: MCOO_26180, MCOO_07990, MCOO_08200, MCOO_08340, fabG2, MCOO_24290, MCOO_24460, MCOO_27170, fabG4, MCOO_47730, MCOO_48080; fatty acid synthase, bacteria type: fas.
11) (3R)-3-Hydroxyoctanoyl-[acyl-carrier protein] <=> trans-Oct-2-enoyl-[acp]. (3R)-3-Hydroxyoctanoyl-[acyl-carrier protein] <=> trans-Oct-2-enoyl-[acp] + H2O (R04537, EC 2.3.1.-). Catalysed by fatty acid synthase, bacteria type: fas.
12) trans-Oct-2-enoyl-[acp] <=> Octanoyl-[acp]. Octanoyl-[acp] + NAD+ <=> trans-Oct-2-enoyl-[acp] + NADH + H+ (R04958, EC 1.3.1.9, 2.3.1.-). Catalysed by enoyl-[acyl-carrier protein] reductase II: MCOO_23080; fatty acid synthase, bacteria type: fas.
13) Octanoyl-[acp] + Malonyl-[acyl-carrier protein] => 3-Oxodecanoyl-[acp]. Octanoyl-[acp] + Malonyl-[acyl-carrier protein] <=> 3-Oxodecanoyl-[acp] + CO2 + Acyl-carrier protein (R04960, EC 2.3.1.-). Catalysed by fatty acid synthase, bacteria type: fas.
14) 3-Oxodecanoyl-[acp] <=> (3R)-3-Hydroxydecanoyl-[acyl-carrier protein]. (3R)-3-Hydroxydecanoyl-[acyl-carrier protein] + NADP+ <=> 3-Oxodecanoyl-[acp] + NADPH (R04534, EC 1.1.1.100, 2.3.1.-). Catalysed by 3-oxoacyl-[acyl-carrier protein] reductase: MCOO_26180, MCOO_07990, MCOO_08200, MCOO_08340, fabG2, MCOO_24290, MCOO_24460, MCOO_27170, fabG4, MCOO_47730, MCOO_48080; fatty acid synthase, bacteria type: fas.
15) (3R)-3-Hydroxydecanoyl-[acyl-carrier protein] <=> trans-Dec-2-enoyl-[acp]. (3R)-3-Hydroxydecanoyl-[acyl-carrier protein] <=> trans-Dec-2-enoyl-[acp] + H2O (R04535, EC 2.3.1.-). Catalysed by fatty acid synthase, bacteria type: fas.
16) trans-Dec-2-enoyl-[acp] <=> Decanoyl-[acp]. Decanoyl-[acp] + NAD+ <=> trans-Dec-2-enoyl-[acp] + NADH + H+ (R04961, EC 1.3.1.9, 2.3.1.-). Catalysed by enoyl-[acyl-carrier protein] reductase II: MCOO_23080; fatty acid synthase, bacteria type: fas.
17) Decanoyl-[acp] + Malonyl-[acyl-carrier protein] => 3-Oxododecanoyl-[acp]. Decanoyl-[acp] + Malonyl-[acyl-carrier protein] <=> 3-Oxododecanoyl-[acp] + CO2 + Acyl-carrier protein (R04963, EC 2.3.1.-). Catalysed by fatty acid synthase, bacteria type: fas.
18) 3-Oxododecanoyl-[acp] <=> (3R)-3-Hydroxydodecanoyl-[acyl-carrier protein]. (3R)-3-Hydroxydodecanoyl-[acyl-carrier protein] + NADP+ <=> 3-Oxododecanoyl-[acp] + NADPH + H+ (R04964, EC 1.1.1.100, 2.3.1.-). Catalysed by 3-oxoacyl-[acyl-carrier protein] reductase: MCOO_26180, MCOO_07990, MCOO_08200, MCOO_08340, fabG2, MCOO_24290, MCOO_24460, MCOO_27170, fabG4, MCOO_47730, MCOO_48080; fatty acid synthase, bacteria type: fas.
19) (3R)-3-Hydroxydodecanoyl-[acyl-carrier protein] <=> trans-Dodec-2-enoyl-[acp]. (3R)-3-Hydroxydodecanoyl-[acyl-carrier protein] <=> trans-Dodec-2-enoyl-[acp] + H2O (R04965, EC 2.3.1.-). Catalysed by fatty acid synthase, bacteria type: fas.
20) trans-Dodec-2-enoyl-[acp] <=> Dodecanoyl-[acyl-carrier protein]. Dodecanoyl-[acyl-carrier protein] + NAD+ <=> trans-Dodec-2-enoyl-[acp] + NADH + H+ (R04724, EC 1.3.1.9, 2.3.1.-). Catalysed by enoyl-[acyl-carrier protein] reductase II: MCOO_23080; fatty acid synthase, bacteria type: fas.
21) Dodecanoyl-[acyl-carrier protein] + Malonyl-[acyl-carrier protein] => 3-Oxotetradecanoyl-[acp]. Dodecanoyl-[acyl-carrier protein] + Malonyl-[acyl-carrier protein] <=> 3-Oxotetradecanoyl-[acp] + CO2 + Acyl-carrier protein (R04726, EC 2.3.1.-). Catalysed by fatty acid synthase, bacteria type: fas.
22) 3-Oxotetradecanoyl-[acp] <=> (3R)-3-Hydroxytetradecanoyl-[acyl-carrier protein]. (3R)-3-Hydroxytetradecanoyl-[acyl-carrier protein] + NADP+ <=> 3-Oxotetradecanoyl-[acp] + NADPH + H+ (R04566, EC 1.1.1.100, 2.3.1.-). Catalysed by 3-oxoacyl-[acyl-carrier protein] reductase: MCOO_26180, MCOO_07990, MCOO_08200, MCOO_08340, fabG2, MCOO_24290, MCOO_24460, MCOO_27170, fabG4, MCOO_47730, MCOO_48080; fatty acid synthase, bacteria type: fas.
23) (3R)-3-Hydroxytetradecanoyl-[acyl-carrier protein] <=> trans-Tetradec-2-enoyl-[acp]. (3R)-3-Hydroxytetradecanoyl-[acyl-carrier protein] <=> trans-Tetradec-2-enoyl-[acp] + H2O (R04568, EC 2.3.1.-). Catalysed by fatty acid synthase, bacteria type: fas.
24) trans-Tetradec-2-enoyl-[acp] <=> Tetradecanoyl-[acp]. Tetradecanoyl-[acp] + NAD+ <=> trans-Tetradec-2-enoyl-[acp] + NADH + H+ (R04966, EC 1.3.1.9, 2.3.1.-). Catalysed by enoyl-[acyl-carrier protein] reductase II: MCOO_23080; fatty acid synthase, bacteria type: fas.
25) Tetradecanoyl-[acp] + Malonyl-[acyl-carrier protein] => 3-Oxohexadecanoyl-[acp]. Tetradecanoyl-[acp] + Malonyl-[acyl-carrier protein] <=> 3-Oxohexadecanoyl-[acp] + CO2 + Acyl-carrier protein (R04968, EC 2.3.1.-). Catalysed by fatty acid synthase, bacteria type: fas.
26) 3-Oxohexadecanoyl-[acp] <=> (3R)-3-Hydroxypalmitoyl-[acyl-carrier protein]. (3R)-3-Hydroxypalmitoyl-[acyl-carrier protein] + NADP+ <=> 3-Oxohexadecanoyl-[acp] + NADPH + H+ (R04543, EC 1.1.1.100, 2.3.1.-). Catalysed by 3-oxoacyl-[acyl-carrier protein] reductase: MCOO_26180, MCOO_07990, MCOO_08200, MCOO_08340, fabG2, MCOO_24290, MCOO_24460, MCOO_27170, fabG4, MCOO_47730, MCOO_48080; fatty acid synthase, bacteria type: fas.
27) (3R)-3-Hydroxypalmitoyl-[acyl-carrier protein] <=> trans-Hexadec-2-enoyl-[acp]. (3R)-3-Hydroxypalmitoyl-[acyl-carrier protein] <=> trans-Hexadec-2-enoyl-[acp] + H2O (R04544, EC 2.3.1.-). Catalysed by fatty acid synthase, bacteria type: fas.
28) trans-Hexadec-2-enoyl-[acp] <=> Hexadecanoyl-[acp]. Hexadecanoyl-[acp] + NAD+ <=> trans-Hexadec-2-enoyl-[acp] + NADH + H+ (R04969, EC 1.3.1.9, 2.3.1.-). Catalysed by enoyl-[acyl-carrier protein] reductase II: MCOO_23080; fatty acid synthase, bacteria type: fas.

[Fatty acid biosynthesis, initiation (module M00082, complete in this genome)]
1) Acetyl-CoA <=> Malonyl-CoA. ATP + Acetyl-CoA + HCO3- <=> ADP + Orthophosphate + Malonyl-CoA (R00742, EC 6.4.1.2). Catalysed by acetyl-CoA carboxylase biotin carboxyl carrier protein: MCOO_45190; acetyl-CoA/propionyl-CoA/long-chain acyl-CoA carboxylase, biotin carboxylase, biotin carboxyl carrier protein: MCOO_44310; acetyl-CoA/propionyl-CoA carboxylase carboxyl transferase subunit: accD6 (MCOO_12840).
2) Malonyl-CoA => Malonyl-[acyl-carrier protein]. Malonyl-CoA + Acyl-carrier protein <=> CoA + Malonyl-[acyl-carrier protein] (R01626, EC 2.3.1.39, 2.3.1.-). Catalysed by [acyl-carrier-protein] S-malonyltransferase: fabD (MCOO_12800); fatty acid synthase, bacteria type: fas.
3) From the substrate of step 1: Acetyl-CoA => Acetyl-[acyl-carrier protein]. Acetyl-CoA + Acyl-carrier protein <=> CoA + Acetyl-[acyl-carrier protein] (R01624, EC 2.3.1.-). Catalysed by fatty acid synthase, bacteria type: fas.
4) Acetyl-[acyl-carrier protein] + Malonyl-[acyl-carrier protein] => Acetoacetyl-[acp]. Reaction R04355 (fas), as in step 1 of module M00083.
* Alternative to steps 3-4: Acetyl-CoA + Malonyl-[acyl-carrier protein] => Acetoacetyl-[acp]. Acetyl-CoA + Malonyl-[acyl-carrier protein] <=> Acetoacetyl-[acp] + CoA + CO2 (R10707, EC 2.3.1.180). Catalysed by 3-oxoacyl-[acyl-carrier-protein] synthase III: MCOO_35530, MCOO_35540, MCOO_42380.

[Further reactions]
* Hexadecanoic acid => Palmitoyl-CoA. ATP + Hexadecanoic acid + CoA <=> AMP + Palmitoyl-CoA + Diphosphate (R01280, EC 6.2.1.3). Catalysed by long-chain-fatty-acid---CoA ligase: fadD15 (MCOO_11930), MCOO_19290, MCOO_24760, MCOO_33600, fadD (MCOO_45080), MCOO_47020, MCOO_47080.
* 3-Oxoacyl-[acyl-carrier protein] <=> (3R)-3-Hydroxyacyl-[acyl-carrier protein]. (3R)-3-Hydroxyacyl-[acyl-carrier protein] + NADP+ <=> 3-Oxoacyl-[acyl-carrier protein] + NADPH + H+ (R02767, EC 1.1.1.100). Catalysed by 3-oxoacyl-[acyl-carrier protein] reductase: MCOO_26180, MCOO_07990, MCOO_08200, MCOO_08340, fabG2, MCOO_24290, MCOO_24460, MCOO_27170, fabG4, MCOO_47730, MCOO_48080.
* trans-2,3-Dehydroacyl-[acyl-carrier protein] <=> Acyl-[acyl-carrier protein]. Acyl-[acyl-carrier protein] + NAD+ <=> trans-2,3-Dehydroacyl-[acyl-carrier protein] + NADH + H+ (R01403, EC 1.3.1.9). Catalysed by enoyl-[acyl-carrier protein] reductase II: MCOO_23080.
* Hexadecanoyl-[acp] + Malonyl-[acyl-carrier protein] => 3-Oxostearoyl-[acp]. Hexadecanoyl-[acp] + Malonyl-[acyl-carrier protein] <=> 3-Oxostearoyl-[acp] + Acyl-carrier protein + CO2 (R07762, EC 2.3.1.-). Catalysed by fatty acid synthase, bacteria type: fas.
* 3-Oxostearoyl-[acp] <=> (3R)-3-Hydroxyoctadecanoyl-[acyl-carrier protein]. 3-Oxostearoyl-[acp] + NADPH + H+ <=> (3R)-3-Hydroxyoctadecanoyl-[acyl-carrier protein] + NADP+ (R07763, EC 1.1.1.100, 2.3.1.-). Catalysed by 3-oxoacyl-[acyl-carrier protein] reductase: MCOO_26180, MCOO_07990, MCOO_08200, MCOO_08340, fabG2, MCOO_24290, MCOO_24460, MCOO_27170, fabG4, MCOO_47730, MCOO_48080; fatty acid synthase, bacteria type: fas.
* (3R)-3-Hydroxyoctadecanoyl-[acyl-carrier protein] <=> (2E)-Octadecenoyl-[acp]. (3R)-3-Hydroxyoctadecanoyl-[acyl-carrier protein] <=> (2E)-Octadecenoyl-[acp] + H2O (R07764, EC 2.3.1.-). Catalysed by fatty acid synthase, bacteria type: fas.
* (2E)-Octadecenoyl-[acp] <=> Octadecanoyl-[acyl-carrier protein]. (2E)-Octadecenoyl-[acp] + NADH + H+ <=> Octadecanoyl-[acyl-carrier protein] + NAD+ (R07765, EC 1.3.1.9, 2.3.1.-). Catalysed by enoyl-[acyl-carrier protein] reductase II: MCOO_23080; fatty acid synthase, bacteria type: fas.
* Octadecanoyl-[acyl-carrier protein] => Oleoyl-[acyl-carrier protein]. Octadecanoyl-[acyl-carrier protein] + 2 Reduced ferredoxin + Oxygen + 2 H+ <=> Oleoyl-[acyl-carrier protein] + 2 Oxidized ferredoxin + 2 H2O (R03370, EC 1.14.19.2). Catalysed by acyl-[acyl-carrier protein] desaturase: MCOO_13540, desA1 (MCOO_24990); acyl-[acyl-carrier protein] desaturase: desA2 (MCOO_20490).
* Hexadecanoyl-[acp] => Hexadecenoyl-[acyl-carrier protein]. Hexadecanoyl-[acp] + 2 Reduced ferredoxin + Oxygen + 2 H+ <=> Hexadecenoyl-[acyl-carrier protein] + 2 Oxidized ferredoxin + 2 H2O (R08161, EC 1.14.19.2). Catalysed by acyl-[acyl-carrier protein] desaturase: MCOO_13540, desA1; acyl-[acyl-carrier protein] desaturase: desA2.
* Hexadecanoyl-[acp] => Palmitoyl-CoA. Hexadecanoyl-[acp] + CoA <=> Palmitoyl-CoA + Acyl-carrier protein (R10700, EC 2.3.1.-). Catalysed by fatty acid synthase, bacteria type: fas.
* Long-chain fatty acid => Long-chain acyl-CoA. ATP + Long-chain fatty acid + CoA <=> AMP + Diphosphate + Long-chain acyl-CoA (R00390, EC 6.2.1.3). Catalysed by long-chain-fatty-acid---CoA ligase: fadD15, MCOO_19290, MCOO_24760, MCOO_33600, fadD, MCOO_47020, MCOO_47080.
* Malonyl-CoA + Acetyl-CoA => Long-chain acyl-CoA. Acetyl-CoA + n Malonyl-CoA + n NADPH + n NADH + 2n H+ <=> Long-chain acyl-CoA + n CoA + n CO2 + n NADP+ + n NAD+ + n H2O (R12328, EC 2.3.1.-). Catalysed by fatty acid synthase, bacteria type: fas.

[Compounds on the reference map, across all species]
Acetyl-CoA; Malonyl-CoA; Palmitoyl-CoA; Acyl-[acyl-carrier protein]; Acyl-carrier protein; Hexadecanoic acid; Malonate; Long-chain fatty acid; 3-Oxoacyl-[acyl-carrier protein]; trans-2,3-Dehydroacyl-[acyl-carrier protein]; (9Z)-Octadecenoic acid; Oleoyl-[acyl-carrier protein]; Malonyl-[acyl-carrier protein]; (3R)-3-Hydroxyacyl-[acyl-carrier protein]; Octadecanoic acid; Decanoic acid; Dodecanoic acid; Long-chain acyl-CoA; Acetyl-[acyl-carrier protein]; Octadecanoyl-[acyl-carrier protein]; cis-Dec-3-enoyl-[acp]; But-2-enoyl-[acyl-carrier protein]; (3R)-3-Hydroxybutanoyl-[acyl-carrier protein]; (3R)-3-Hydroxydecanoyl-[acyl-carrier protein]; (3R)-3-Hydroxyoctanoyl-[acyl-carrier protein]; (3R)-3-Hydroxypalmitoyl-[acyl-carrier protein]; (3R)-3-Hydroxytetradecanoyl-[acyl-carrier protein]; Dodecanoyl-[acyl-carrier protein]; Acetoacetyl-[acp]; Butyryl-[acp]; 3-Oxohexanoyl-[acp]; (3R)-3-Hydroxyhexanoyl-[acyl-carrier protein]; trans-Hex-2-enoyl-[acp]; Hexanoyl-[acp]; 3-Oxooctanoyl-[acp]; trans-Oct-2-enoyl-[acp]; Octanoyl-[acp]; 3-Oxodecanoyl-[acp]; trans-Dec-2-enoyl-[acp]; Decanoyl-[acp]; 3-Oxododecanoyl-[acp]; (3R)-3-Hydroxydodecanoyl-[acyl-carrier protein]; trans-Dodec-2-enoyl-[acp]; 3-Oxotetradecanoyl-[acp]; trans-Tetradec-2-enoyl-[acp]; Tetradecanoyl-[acp]; 3-Oxohexadecanoyl-[acp]; trans-Hexadec-2-enoyl-[acp]; Hexadecanoyl-[acp]; Octanoic acid; Tetradecanoic acid; (9Z)-Hexadecenoic acid; 3-Oxostearoyl-[acp]; (3R)-3-Hydroxyoctadecanoyl-[acyl-carrier protein]; (2E)-Octadecenoyl-[acp]; Hexadecenoyl-[acyl-carrier protein]; Long-chain acyl-[acyl-carrier protein]; n-7 Unsaturated acyl-[acyl-carrier protein]

[Modules complete in this genome]
* beta-Oxidation, acyl-CoA synthesis (M00086)
* Fatty acid biosynthesis, initiation (M00082)
* Fatty acid biosynthesis, elongation (M00083)

[Related pathways]
* Citrate cycle (TCA cycle); Fatty acid degradation; beta-Alanine metabolism; Glycerolipid metabolism; Glycerophospholipid metabolism; Pyruvate metabolism; Lipoic acid metabolism
